# Sulfur relay system - Pseudomonas koreensis
KEGG pathway pkr04122
Organism: Pseudomonas koreensis (Prokaryotes > Bacteria > other Gammaproteobacteria > Pseudomonas)
Genes are placed on KEGG's reference pathway by orthology. The organism may not use every step.
Class: Genetic Information Processing > Folding, sorting and degradation

## Interactions and regulation (reference wiring, genes placed by orthology)
Key: -> activation, -| inhibition, => induced expression, =| repressed expression, --- binding, -+- dissociation, ..> indirect effect, -/- lost interaction, ... state change.
AYO71_21395 [iscS]/AYO71_24990 [iscS] -> AYO71_01805 [TST]/AYO71_05305 [TST]
AYO71_21395 [iscS]/AYO71_24990 [iscS] -> AYO71_21305 [tusA]/AYO71_09495 [tusA]
AYO71_21305 [tusA]/AYO71_09495 [tusA] -> AYO71_19500 [tusD]
AYO71_19500 [tusD] -> AYO71_19505 [tusC]; AYO71_19515 [tusE]
AYO71_19515 [tusE] -> mnmA (binding/association)
AYO71_07565 [moaD] --- AYO71_25610 [moeB]/AYO71_02505 [moeZR]
AYO71_07565 [moaD] -> AYO71_07570 [MOCS2B]
AYO71_21395 [iscS]/AYO71_24990 [iscS] -> AYO71_25610 [moeB]/AYO71_02505 [moeZR]
AYO71_19510 [tusB] -> AYO71_19505 [tusC]
AYO71_21395 [iscS]/AYO71_24990 [iscS] -> AYO71_04510 [thiI]

## Genes
AYO71_21395: class V aminotransferase [K04487; EC 2.8.1.7]
AYO71_24990: cysteine desulfurase [K04487; EC 2.8.1.7]
AYO71_01805: 3-mercaptopyruvate sulfurtransferase [K01011; EC 2.8.1.1, 2.8.1.2]
AYO71_05305: thiosulfate sulfurtransferase [K01011; EC 2.8.1.1, 2.8.1.2]
AYO71_21305: tRNA 2-thiouridine(34) synthase TusA [K04085; EC 2.8.1.-]
AYO71_09495: response regulator SirA [K04085; EC 2.8.1.-]
AYO71_19510: sulfur relay protein DsrH [K07237]
AYO71_19505: tRNA 2-thiouridine(34) synthase TusC [K07236]
AYO71_19500: tRNA 2-thiouridine(34) synthase TusD [K07235; EC 2.8.1.-]
AYO71_19515: sulfur relay protein TusE [K11179; EC 2.8.1.-]
mnmA (AYO71_19605): tRNA 2-thiouridine(34) synthase MnmA [K00566; EC 2.8.1.13]
AYO71_07570: molybdenum cofactor biosynthesis protein MoaE [K03635; EC 2.8.1.12]
AYO71_22730: radical SAM protein [K03639; EC 4.1.99.22]
AYO71_18995: cyclic pyranopterin phosphate synthase [K03639; EC 4.1.99.22]
AYO71_07565: molybdopterin synthase sulfur carrier subunit [K03636]
AYO71_25610: molybdopterin-synthase adenylyltransferase [K21029; EC 2.7.7.80]
AYO71_02505: hypothetical protein [K21147; EC 2.7.7.80, 2.7.7.-, 2.8.1.11, 2.8.1.-]
moaC (AYO71_07560): cyclic pyranopterin monophosphate synthase accessory protein [K03637; EC 4.6.1.17]
AYO71_21620: molybdenum cofactor biosynthesis protein [K03638; EC 2.7.7.75]
AYO71_04510: tRNA 4-thiouridine(8) synthase ThiI [K03151; EC 2.8.1.4]
AYO71_01870: thiamine biosynthesis protein ThiS [K03154]
